One subsystem of EMBL GEMs Mycoplasma gallisepticum str R low, a genome-scale metabolic model of Mycoplasma gallisepticum str R low: 4 reactions and 3 genes.
The model file names no subsystems; reactions are grouped by the subsystem or pathway that their identifiers have in BiGG, VMH, KEGG or MetaCyc, so a group may be only a fragment of its pathway.

- 2-Oxoglutarate + Putrescine → 4-Aminobutanal + L-Glutamate in the cytosol. Putrescine Transaminase (EC 2.6.1.82), no gene assigned.
- 4-Aminobutanal + H2O + NAD+ → 4-Aminobutanoate + 2 H+ + NADH in the cytosol. Aminobutyraldehyde dehydrogenase (EC 1.2.1.3), encoded by D2833_RS03950 or WP_027333281.1.
- 4-Aminobutanoate + 2-Oxoglutarate → L-Glutamate + Succinic semialdehyde in the cytosol. 4-aminobutyrate transaminase (EC 2.6.1.19), no gene assigned.
- H2O + NADP+ + Succinic semialdehyde → 2 H+ + NADPH + Succinate in the cytosol. Succinate-semialdehyde dehydrogenase (NADP) (EC 1.2.1.79), encoded by D2833_RS00755.

Subsystem: Arginine and proline metabolism